Organism: Petunia axillaris
Source: MapMan bin assignment (PLAZA 5.0)

Genes assigned to this bin (1):
- Peaxi162Scf00135g00213

MapMan bin: Protein homeostasis > ubiquitin-proteasome system > N-degron pathways > Pro/N-degron pathway > GID ubiquitination complex > component GID9
Identifier: 19.2.1.3.1.9
Parent bin: Protein homeostasis > ubiquitin-proteasome system > N-degron pathways > Pro/N-degron pathway > GID ubiquitination complex
